EMBL GEMs Methylobacter luteus IMV B 3098: Transport
Organism: Methylobacter luteus IMV B 3098
51 reactions and 36 genes.
The model file names no subsystems; reactions are grouped by the subsystem or pathway that their identifiers have in BiGG, VMH, KEGG or MetaCyc, so a group may be only a fragment of its pathway.

- H+ [extracellular space] + 2-Phosphoglycolate [extracellular space] <=> 2-Phosphoglycolate [cytosol] + H+ [cytosol]. 2 Phosphoglycolate transport inout via proton symport, no gene assigned.
- AMP [extracellular space] + H+ [extracellular space] <=> AMP [cytosol] + H+ [cytosol]. AMP transport inout via proton symport, no gene assigned.
- ATP [cytosol] + Calcium [cytosol] + H2O [cytosol] => ADP [cytosol] + H+ [cytosol] + Phosphate [cytosol] + Calcium [extracellular space]. Calcium efflux  via ABC system (EC 3.6.3, 3.6.3.8), encoded by WP_027156527.1.
- ATP [cytosol] + Cadmium [cytosol] + H2O [cytosol] => ADP [cytosol] + H+ [cytosol] + Phosphate [cytosol] + Cadmium [extracellular space]. Cadmium transport out via ABC system (EC 3.6.3.46), encoded by WP_027157963.1.
- Cadmium [cytosol] + H+ [extracellular space] + Potassium [extracellular space] => H+ [cytosol] + Potassium [cytosol] + Cadmium [extracellular space]. Cadminum transport out via antiport, encoded by WP_027158576.1.
- Co2+ [cytosol] <=> Co2+ [extracellular space]. Cobalt (Co+2) transport via diffusion (extracellular to cytoplasm), encoded by WP_027157101.1 or WP_036243786.1.
- ATP [cytosol] + Cu2+ [cytosol] + H2O [cytosol] => ADP [cytosol] + H+ [cytosol] + Phosphate [cytosol] + Cu2+ [extracellular space]. Copper export via ATPase (EC 3.6.3.4), encoded by WP_081678969.1 or WP_081679217.1.
- ATP [cytosol] + H2O [cytosol] + Fe2+ [extracellular space] => ADP [cytosol] + Fe2+ [cytosol] + H+ [cytosol] + Phosphate [cytosol]. Iron (II) transport via ABC system, encoded by WP_027158183.1.
- H+ [extracellular space] + Folate [extracellular space] <=> H+ [cytosol] + Folate [cytosol]. Folate transport via proton simport, no gene assigned.
- Formate [extracellular space] + H+ [extracellular space] => Formate [cytosol] + H+ [cytosol]. Formate transport in via proton symport, encoded by WP_027159888.1.
- D-Galactose [extracellular space] + H+ [extracellular space] => D-Galactose [cytosol] + H+ [cytosol]. D galactose transport in via proton symport, encoded by WP_081679111.1.
- ATP [cytosol] + H2O [cytosol] + D-Glucose [extracellular space] => ADP [cytosol] + D-Glucose [cytosol] + H+ [cytosol] + Phosphate [cytosol]. D-glucose transport via ABC system (EC 3.6.3.17), encoded by WP_027158351.1 and WP_027158353.1 and WP_036243068.1.
- ATP [cytosol] + H2O [cytosol] + Beta-1,3/1,4-glucan (Barley, n=6, Glc beta1->3,4 Glc) [extracellular space] => ADP [cytosol] + H+ [cytosol] + Phosphate [cytosol] + Beta-1,3/1,4-glucan (Barley, n=6, Glc beta1->3,4 Glc) [cytosol]. Glucan transport via ATP transporter, no gene assigned.
- ATP [cytosol] + H2O [cytosol] + Beta-1,3/1,4-glucan (Barley, n=4, Glc beta1->3,4 Glc) [extracellular space] => ADP [cytosol] + H+ [cytosol] + Phosphate [cytosol] + Beta-1,3/1,4-glucan (Barley, n=4, Glc beta1->3,4 Glc) [cytosol]. Glucan transport via ATP transporter, no gene assigned.
- L-Glutamate [extracellular space] + H+ [extracellular space] <=> L-Glutamate [cytosol] + H+ [cytosol]. L glutamate transport via proton symport  reversible, encoded by WP_027157774.1.
- L-Glutamate [extracellular space] + Sodium [extracellular space] => L-Glutamate [cytosol] + Sodium [cytosol]. Na+/glutamate symport, encoded by WP_027157774.1.
- Glycogen [extracellular space] => Glycogen [cytosol]. Glycogen transport in, no gene assigned.
- Carbonic acid [extracellular space] <=> Carbonic acid [cytosol]. H2CO3TP, no gene assigned.
- H+ [periplasm] + Hexadecanoate (n-C16:0) [periplasm] => H+ [cytosol] + Hexadecanoate (n-C16:0) [cytosol]. Hexadecanoate transport via proton symport, encoded by WP_027158195.1.
- H+ [extracellular space] + 4-Hydroxyphenylacetate [extracellular space] <=> H+ [cytosol] + 4-Hydroxyphenylacetate [cytosol]. Ydroxyphenylacetate transport in via proton symporter, no gene assigned.
- Indole 3 acetaldehyde [cytosol] <=> Indole 3 acetaldehyde [extracellular space]. Indoleacetaldehyde transport  extracellular, no gene assigned.
- H+ [extracellular space] + Myo-Inositol [extracellular space] <=> H+ [cytosol] + Myo-Inositol [cytosol]. Inositol transport in via proton symport, no gene assigned.
- Potassium [extracellular space] => Potassium [cytosol]. Potassium transport via uniport (facilitated diffusion), encoded by WP_027158426.1.
- ATP [cytosol] + H2O [cytosol] + Laminaribiose [extracellular space] => ADP [cytosol] + H+ [cytosol] + Phosphate [cytosol] + Laminaribiose [cytosol]. Laminoribiose transport via ABC-transporter, no gene assigned.
- L-Lactate [cytosol] + Sodium [cytosol] + 2 H+ [extracellular space] + L-Malate [extracellular space] => 2 H+ [cytosol] + L-Malate [cytosol] + L-Lactate [extracellular space] + Sodium [extracellular space]. Malate HNa lactate antiporter, no gene assigned.
- H+ [periplasm] + L-Malate [periplasm] <=> H+ [cytosol] + L-Malate [cytosol]. Malate transport via diffusion (periplasm to cytosol), no gene assigned.
- ATP [cytosol] + H2O [cytosol] + Maltose [extracellular space] => ADP [cytosol] + H+ [cytosol] + Maltose [cytosol] + Phosphate [cytosol]. Maltose transport via ABC system (EC 3.6.3.19), encoded by WP_027158351.1 and WP_027158353.1 and WP_036243068.1.
- ATP [cytosol] + H2O [cytosol] + Maltoheptaose [extracellular space] => ADP [cytosol] + H+ [cytosol] + Maltoheptaose [cytosol] + Phosphate [cytosol]. MALTHPabc, encoded by WP_027158351.1 and WP_027158353.1 and WP_036243068.1.
- H+ [extracellular space] + D-Mannose 1-phosphate [extracellular space] <=> H+ [cytosol] + D-Mannose 1-phosphate [cytosol]. MAN1P transport inout via proton symport, no gene assigned.
- Magnesium [extracellular space] => Magnesium [cytosol]. Magnesium transport in/out via permease (no H+), encoded by WP_027157101.1 or WP_027159045.1 or WP_027160157.1 or WP_036243786.1.
- ATP [cytosol] + H2O [cytosol] + Molybdate [extracellular space] => ADP [cytosol] + H+ [cytosol] + Molybdate [cytosol] + Phosphate [cytosol]. Molybdate transport via ABC system (EC 3.6.3.29), encoded by WP_027159431.1.
- 4 H+ [cytosol] + Sodium [cytosol] + NADH [cytosol] + Ubiquinone-8 [cytosol] => NAD+ [cytosol] + Ubiquinol-8 [cytosol] + 3 H+ [periplasm] + Sodium [periplasm]. NADH: quinone oxidoreductas, NQR-type, encoded by WP_027157407.1 and WP_027157408.1 and WP_027157409.1 and WP_027157410.1 and WP_027157411.1 and WP_036242887.1.
- H+ [periplasm] + Ammonium [periplasm] => H+ [cytosol] + Ammonium [cytosol]. Ammonia ireversible transport (periplasm), encoded by WP_081679090.1.
- ATP [cytosol] + H2O [cytosol] + Nickel [extracellular space] => ADP [cytosol] + H+ [cytosol] + Nickel [cytosol] + Phosphate [cytosol]. Nickel transport via ABC system (EC 3.6.3.24), no gene assigned.
- Nitrite [cytosol] + H+ [extracellular space] => H+ [cytosol] + Nitrite [extracellular space]. Nitrite transport out via proton antiport, encoded by WP_027159985.1.
- Nitrite [cytosol] + Nitrate [extracellular space] => Nitrate [cytosol] + Nitrite [extracellular space]. Nitrate transport in via nitrite antiport, encoded by WP_027159985.1.
- H+ [periplasm] + Octadecanoate (n-C18:0) [periplasm] => H+ [cytosol] + Octadecanoate (n-C18:0) [cytosol]. Octadecanoate transport via proton symport, encoded by WP_027158299.1.
- H+ [periplasm] + Octadecenoate (n-C18:1) [periplasm] => H+ [cytosol] + Octadecenoate (n-C18:1) [cytosol]. Octadecenoate transport via proton symport, encoded by WP_027158299.1.
- H+ [extracellular space] + Phenylacetic acid [extracellular space] <=> H+ [cytosol] + Phenylacetic acid [cytosol]. PACt2r, no gene assigned.
- Phthiocerol dimycocerosate A (Mtb) [cytosol] => Phthiocerol dimycocerosate A (Mtb) [extracellular space]. Pdima translocase, no gene assigned.
- 3 Sodium [extracellular space] + Phosphate [extracellular space] => 3 Sodium [cytosol] + Phosphate [cytosol]. Phosphate transport in/out via three Na+ symporter, encoded by WP_027158223.1.
- ATP [cytosol] + H2O [cytosol] + D-Ribose [extracellular space] => ADP [cytosol] + H+ [cytosol] + Phosphate [cytosol] + D-Ribose [cytosol]. D-ribose transport via ABC system (EC 3.6.3.17), encoded by WP_027158351.1 and WP_027158353.1 and WP_036243068.1.
- 3 H+ [cytosol] + NAD+ [cytosol] + Ferredoxin (reduced form 4:2) [cytosol] => NADH [cytosol] + 2 H+ [extracellular space] + Ferredoxin (oxidized form 4:2) [cytosol]. Ferredoxin:NAD oxidoreductase ( 2 protons traslocation), encoded by WP_027156785.1 and WP_027156790.1 and WP_027159361.1 and WP_027159362.1 and WP_027159365.1 and WP_036243245.1.
- H+ [extracellular space] + Shikimate [extracellular space] <=> H+ [cytosol] + Shikimate [cytosol]. SKMt2, encoded by WP_027156873.1.
- Sulfur [extracellular space] <=> Sulfur [cytosol]. Sulfur diffusion, spontaneous (no gene).
- ATP [cytosol] + H2O [cytosol] + Trehalose [extracellular space] => ADP [cytosol] + H+ [cytosol] + Phosphate [cytosol] + Trehalose [cytosol]. Trehalose  transport via ABC system, encoded by WP_027158351.1 and WP_027158353.1 and WP_036243068.1.
- H+ [extracellular space] + Urate [extracellular space] <=> H+ [cytosol] + Urate [cytosol]. Urate permease, no gene assigned.
- ATP [cytosol] + H2O [cytosol] + Xylotriose [extracellular space] => ADP [cytosol] + H+ [cytosol] + Phosphate [cytosol] + Xylotriose [cytosol]. Xylotriose ABC transport, no gene assigned.
- ATP [cytosol] + H2O [cytosol] + D-Xylose [extracellular space] => ADP [cytosol] + H+ [cytosol] + Phosphate [cytosol] + D-Xylose [cytosol]. D-xylose transport via ABC system, encoded by WP_027158351.1 and WP_027158353.1 and WP_036243068.1.
- ATP [cytosol] + H2O [cytosol] + Xylobiose [extracellular space] => ADP [cytosol] + H+ [cytosol] + Phosphate [cytosol] + Xylobiose [cytosol]. Xylobiose ABC transport, no gene assigned.
- Zinc [cytosol] + H+ [extracellular space] + Potassium [extracellular space] => H+ [cytosol] + Potassium [cytosol] + Zinc [extracellular space]. Zinc transport out via antiport, encoded by WP_027158576.1.